EMBL GEMs Corynebacterium stationis 622 DSM 20302: genome-scale metabolic model of Corynebacterium stationis 622 DSM 20302
Built automatically with CarveMe from the RefSeq genome (Machado et al. 2018, PMID 30192979).

The model has 1289 reactions, 940 metabolites and 670 genes. Metabolites by compartment: cytosol 660, periplasm 141, extracellular space 139.
The model file names no subsystems; reactions are grouped by the subsystem or pathway that their identifiers have in BiGG, VMH, KEGG or MetaCyc, so a group may be only a fragment of its pathway.

Subsystems (reactions, genes):
- Exchange and demand reactions: 139, 0
- Cofactor and Prosthetic Group Biosynthesis: 116, 104
- Transport, Inner Membrane: 114, 51
- Transport: 88, 72
- Alternate Carbon Metabolism: 74, 57
- Glycerophospholipid metabolism: 61, 8
- Nucleotide Salvage Pathway: 57, 35
- Cell Envelope Biosynthesis: 56, 29
- Transport, extracellular: 43, 34
- Transport, Outer Membrane Porin: 41, 1
- Inorganic Ion Transport and Metabolism: 37, 15
- Membrane Lipid Metabolism: 32, 7
- Arginine and proline metabolism: 29, 26
- Glycolysis / Gluconeogenesis: 22, 28
- Purine and Pyrimidine Biosynthesis: 21, 20
- Tyrosine, Tryptophan, and Phenylalanine Metabolism: 20, 22
- Methionine Metabolism: 15, 11
- Valine, leucine, and isoleucine metabolism: 14, 10
- Histidine metabolism: 14, 15
- Threonine and Lysine Metabolism: 13, 20
- Reactions with no subsystem: 13, 10
- Aromatic Compounds Degradation, B Ketoadipate pathway: 12, 14
- Cysteine Metabolism: 11, 11
- Folate Metabolism: 11, 14
- Oxidative Phosphorylation: 11, 25
- Citric Acid Cycle: 10, 11
- Glycine and Serine Metabolism: 10, 11
- Transport, Outer Membrane: 8, 1
- Pyruvate metabolism: 8, 7
- Redox Metabolism: 8, 11
- Pentose phosphate pathway: 8, 7
- Murein Biosynthesis: 8, 6
- 4 hydroxyphenylacetate catabolism: 7, 5
- Murein Recycling: 7, 2
- Alanine and Aspartate Metabolism: 7, 10
- Carbohydrates and related molecules: 7, 5
- Anaplerotic Reactions: 6, 6
- Sulfur metabolism: 5, 3
- Polyprenyl Metabolism: 4, 1
- Fatty acid activation: 4, 3
- Phosphate and sulfur: 4, 1
- Nitrogen metabolism: 4, 3
- Aromatic Acid Breakdown: 3, 2
- Tyrosine metabolism: 3, 2
- Amino acids and related molecules: 3, 2
- Vitamins and Cofactor Biosynthesis: 3, 3
- Nucleotide Metabolism: 3, 3
- TCA cycle: 3, 3
- Methylglyoxal Metabolism: 3, 6
- Glycine, serine and threonine metabolism: 3, 4
- Purine metabolism: 3, 1
- Fatty Acid Metabolism: 3, 0
- Central Metabolism: 3, 7
- Galactose metabolism: 3, 1
- Glyoxylate and dicarboxylate metabolism: 3, 5
- Glyoxylate Metabolism: 3, 3
- Glycine, serine, alanine, and threonine metabolism: 3, 2
- Amino Acid Metabolism: 3, 3
- Glycerolipid metabolism: 2, 4
- Aromatic Compounds Degradation, Toluene Pathway: 2, 2
- Other Amino Acid Metabolism: 2, 2
- Folate biosynthesis: 2, 1
- Riboflavin metabolism: 2, 2
- Glutamate metabolism: 2, 3
- Biomass and maintenance functions: 2, 3
- Gluconeogenesis: 2, 1
- Respiration: 2, 1
- Cofactor Metabolism: 2, 2
- Benzoate degradation: 1, 2
- Urea cycle and metabolism of amino groups: 1, 1
- Aminosugars metabolism: 1, 1
- Coenzymes and prosthetic groups: 1, 1
- IMP Biosynthesis: 1, 3
- Ubiquinone Biosynthesis: 1, 1
- beta-Alanine metabolism: 1, 0
- ATP-driven transport: 1, 3
- Alternate Carbon and Nitrogen source, Amines and Polyamines Metabolism: 1, 2
- Aromatic Compound degradation: 1, 1
- Pyrimidine metabolism: 1, 1
- Secondary transporters: 1, 0
- UTP/CTP de novo Synthesis: 1, 1
- Fatty Acid Degradation: 1, 2
- Membrane bioenergetics: 1, 0
- One carbon pool by folate: 1, 1
- Putative Transporters: 1, 0
- Calvin cycle/Pentose phosphate pathway: 1, 0
- Butanoate metabolism: 1, 1
- ICIT transport: 1, 1
- Channel-type facilitator: 1, 3
- Respiratory chain: 1, 1
- Starch and sucrose metabolism: 1, 1
- Fructose and mannose metabolism: 1, 1
- Inositol phosphate metabolism: 1, 1
- 1 2 Propanediol Catabolism: 1, 1
- Inositol Metabolism: 1, 1
- Energy Metabolism: 1, 2
- Nicotinate and nicotinamide metabolism: 1, 1
- NAD Metabolism: 1, 0
- Photorespiration/Glyoxylate Degredation: 1, 0
- CoA Biosynthesis: 1, 1
- Alternate Carbon source: 1, 1
- Nucleotides: 1, 2
- Alanine, aspartate and glutamate metabolism: 1, 0
- Oxidoreduction of electron transfer metabolites: 1, 1
- SUCC transport: 1, 1
- Lipopolysaccharide biosynthesis: 1, 1
- Cofactor and Prosthetic Group Metabolism: 1, 2
- Thiamine metabolism: 1, 1
- Tryptophan metabolism: 1, 3
- UREA CYCLE: 1, 7

Biomass reaction Biomass reaction: 0.000215957 10-Formyltetrahydrofolate + 0.497466 L-Alanine + 0.000215957 S-Adenosyl-L-methionine + 0.286451 L-Arginine + 0.233442 L-Asparagine + 0.233442 L-Aspartate + 52.4155 ATP + 0.00504062 Calcium + 0.00504062 Chloride + 0.000557809 Coenzyme A + 9.68419e-05 Co2+ + 0.129292 CTP + 0.000686609 Cu2+ + 0.0886878 L-Cysteine + 0.0253397 DATP + 0.0261638 DCTP + 0.0261638 DGTP + 0.0253397 DTTP + 0.000215957 Flavin adenine dinucleotide oxidized + 0.00650293 Fe2+ + 0.00756142 Fe3+ + 0.254849 L-Glutamine + 0.254849 L-Glutamate + 0.59329 Glycine + 0.208303 GTP + 47.0666 H2O + 0.0917461 L-Histidine + 0.281354 L-Isoleucine + 0.189029 Potassium + 0.436303 L-Leucine + 0.332324 L-Lysine + 0.148832 L-Methionine + 0.00840103 Magnesium + 0.000215957 5,10-Methylenetetrahydrofolate + 0.000669178 Mn2+ + 9.68419e-05 Menaquinol 8 + 0.00177318 Nicotinamide adenine dinucleotide + 0.000432883 Nicotinamide adenine dinucleotide phosphate + 0.179414 L-Phenylalanine + 0.214074 L-Proline + 0.000215957 Pyridoxal 5'-phosphate + 0.000215957 Riboflavin + 0.208977 L-Serine + 0.004201 Sulfate + 0.000215957 5,6,7,8-Tetrahydrofolate + 0.000215957 Thiamine diphosphate + 0.245675 L-Threonine + 0.0550478 L-Tryptophan + 0.133541 L-Tyrosine + 0.0968419 Undecaprenyl-diphospho-N-acetylmuramoyl-(N-acetylglucosamine)-L-ala-D-glu-meso-2,6-diaminopimeloyl-D-ala-D-ala + 0.139553 UTP + 0.409798 L-Valine + 0.000330231 Zinc => 52.2462 ADP + 52.2462 H+ + 52.242 Phosphate + 0.749462 Diphosphate